Organism: Methanococcus maripaludis S2. Proteins placed by automatic annotation (unreviewed entries).

Member: dihydroneopterin aldolase (EC 4.1.2.25). Genes: mptD (MMP0243, Q6M0M7)
  7,8-dihydroneopterin = 6-hydroxymethyl-7,8-dihydropterin + glycolaldehyde [RHEA:10540]
Member: 2-amino-4-hydroxy-6-hydroxymethyldihydropteridine diphosphokinase (EC 2.7.6.3). Genes: mptE (MMP0579, Q6LZP5)
  6-hydroxymethyl-7,8-dihydropterin + ATP = (7,8-dihydropterin-6-yl)methyl diphosphate + AMP + H(+) [RHEA:11412]
Member: beta-ribofuranosylphenol 5'-phosphate synthase (EC 2.4.2.54). Genes: mptG (MMP0279, Q6M0J1)
  5-phospho-alpha-D-ribose 1-diphosphate + 4-hydroxybenzoate + H(+) = 4-(beta-D-ribofuranosyl)phenol 5'-phosphate + CO2 + diphosphate [RHEA:48556]

Pathway: 5,6,7,8-tetrahydromethanopterin biosynthesis (cofactor biosynthesis) in Methanococcus maripaludis S2.
